# Pantothenate and CoA biosynthesis - Allosaccharopolyspora coralli
KEGG pathway sace00770
Organism: Allosaccharopolyspora coralli (Prokaryotes > Bacteria > Actinomycetota > Allosaccharopolyspora)
Projected from a reference pathway through KEGG orthologs, so not all of it need apply to this organism.
Class: Metabolism > Metabolism of cofactors and vitamins

[Pantothenate biosynthesis, valine/L-aspartate => pantothenate (module M00119, complete in this genome)]
Step 1: L-Valine <=> 3-Methyl-2-oxobutanoic acid. L-Valine + 2-Oxoglutarate <=> 3-Methyl-2-oxobutanoic acid + L-Glutamate (R01214, EC 2.6.1.42). Catalysed by branched-chain amino acid aminotransferase: GIY23_07530.
Step 2: 3-Methyl-2-oxobutanoic acid => 2-Dehydropantoate. 5,10-Methylenetetrahydrofolate + 3-Methyl-2-oxobutanoic acid + H2O <=> Tetrahydrofolate + 2-Dehydropantoate (R01226, EC 2.1.2.11). Catalysed by 3-methyl-2-oxobutanoate hydroxymethyltransferase: panB (GIY23_07395).
Step 3: 2-Dehydropantoate <=> (R)-Pantoate. (R)-Pantoate + NADP+ <=> 2-Dehydropantoate + NADPH + H+ (R02472, EC 1.1.1.169). Catalysed by 2-dehydropantoate 2-reductase: GIY23_08285.
Step 4: New starting compound: L-Aspartate => beta-Alanine. L-Aspartate <=> beta-Alanine + CO2 (R00489, EC 4.1.1.11). Catalysed by aspartate 1-decarboxylase: GIY23_01655.
Step 5: (R)-Pantoate + beta-Alanine => Pantothenate. ATP + (R)-Pantoate + beta-Alanine <=> AMP + Diphosphate + Pantothenate (R02473, EC 6.3.2.1). Catalysed by pantoate--beta-alanine ligase: GIY23_01650.

[Coenzyme A biosynthesis, pantothenate => CoA (module M00120, complete in this genome)]
Step 1: Pantothenate => D-4'-Phosphopantothenate. ATP + Pantothenate <=> ADP + D-4'-Phosphopantothenate (R03018, EC 2.7.1.33). Catalysed by type III pantothenate kinase: GIY23_01660.
Step 2: D-4'-Phosphopantothenate => (R)-4'-Phosphopantothenoyl-L-cysteine. CTP + D-4'-Phosphopantothenate + L-Cysteine <=> CMP + Diphosphate + (R)-4'-Phosphopantothenoyl-L-cysteine (R04231, EC 6.3.2.5). Catalysed by phosphopantothenoylcysteine decarboxylase / phosphopantothenate---cysteine ligase: coaBC (GIY23_09300).
Step 3: (R)-4'-Phosphopantothenoyl-L-cysteine => Pantetheine 4'-phosphate. (R)-4'-Phosphopantothenoyl-L-cysteine <=> Pantetheine 4'-phosphate + CO2 (R03269, EC 4.1.1.36). Catalysed by phosphopantothenoylcysteine decarboxylase / phosphopantothenate---cysteine ligase: coaBC.
Step 4: Pantetheine 4'-phosphate <=> Dephospho-CoA. ATP + Pantetheine 4'-phosphate <=> Diphosphate + Dephospho-CoA (R03035, EC 2.7.7.3). Catalysed by pantetheine-phosphate adenylyltransferase: coaD (GIY23_17465).
Step 5: Dephospho-CoA => CoA. ATP + Dephospho-CoA <=> ADP + CoA (R00130, EC 2.7.1.24). Catalysed by dephospho-CoA kinase: GIY23_15020.

[Further reactions]
- 3-Aminopropanal => beta-Alanine. 3-Aminopropanal + NAD+ + H2O <=> beta-Alanine + NADH + H+ (R00904, EC 1.2.1.3). Catalysed by aldehyde dehydrogenase (NAD+): GIY23_19315, GIY23_13225.
- Pyruvate => (S)-2-Acetolactate. (S)-2-Acetolactate + CO2 <=> 2 Pyruvate (R00226, EC 2.2.1.6). Catalysed by acetolactate synthase I/II/III large subunit: GIY23_17670; acetolactate synthase I/III small subunit: ilvN (GIY23_17665).
- (S)-2-Acetolactate => (R)-2,3-Dihydroxy-3-methylbutanoate. (R)-2,3-Dihydroxy-3-methylbutanoate + NADP+ <=> (S)-2-Acetolactate + NADPH + H+ (R04439, EC 1.1.1.86). Catalysed by ketol-acid reductoisomerase: ilvC (GIY23_17660).
- (R)-2,3-Dihydroxy-3-methylbutanoate => 3-Methyl-2-oxobutanoic acid. (R)-2,3-Dihydroxy-3-methylbutanoate <=> 3-Methyl-2-oxobutanoic acid + H2O (R04441, EC 4.2.1.9). Catalysed by dihydroxy-acid dehydratase: ilvD (GIY23_05610), ilvD (GIY23_17680).
- 5,6-Dihydrouracil => 3-Ureidopropionate. 5,6-Dihydrouracil + H2O <=> 3-Ureidopropionate (R02269, EC 3.5.2.2). Catalysed by dihydropyrimidinase: hydA (GIY23_13495).
- 3-Ureidopropionate => beta-Alanine. 3-Ureidopropionate + H2O <=> beta-Alanine + CO2 + Ammonia (R00905, EC 3.5.1.6). Catalysed by beta-ureidopropionase: GIY23_13505; beta-ureidopropionase / N-carbamoyl-L-amino-acid hydrolase: GIY23_18500.
- Pantetheine => Pantetheine 4'-phosphate. ATP + Pantetheine <=> ADP + Pantetheine 4'-phosphate (R02971, EC 2.7.1.33). Catalysed by type III pantothenate kinase: GIY23_01660.
- N-((R)-Pantothenoyl)-L-cysteine => (R)-4'-Phosphopantothenoyl-L-cysteine. ATP + N-((R)-Pantothenoyl)-L-cysteine <=> ADP + (R)-4'-Phosphopantothenoyl-L-cysteine (R04391, EC 2.7.1.33). Catalysed by type III pantothenate kinase: GIY23_01660.

[Modules complete in this genome]
- Valine/isoleucine biosynthesis, pyruvate => valine / 2-oxobutanoate => isoleucine (M00019)
- Pantothenate biosynthesis, valine/L-aspartate => pantothenate (M00119)
- Coenzyme A biosynthesis, pantothenate => CoA (M00120)
